1,2-propanediol degradation in Desulfuribacillus alkaliarsenatis

Class: Polyol metabolism. Proteins placed by automatic annotation (unreviewed entries).

Member: phosphate propanoyltransferase (EC 2.3.1.222). Genes: BHF68_09745 (A0A1E5FZR7)
  propanoyl-CoA + phosphate = propanoyl phosphate + CoA [RHEA:28046]
